Protein biosynthesis > organelle machinery > plastidial ribosome > large ribosomal subunit proteome > component psRPL1
Olea europaea, MapMan bin assignment (PLAZA 5.0)

Identifier: 17.7.2.1.1
Parent bin: Protein biosynthesis > organelle machinery > plastidial ribosome > large ribosomal subunit proteome

Genes assigned to this bin (1):
- Oeu027379.3
